Streptomycin biosynthesis - Phreatobacter cathodiphilus
KEGG pathway phr00521
Organism: Phreatobacter cathodiphilus (Prokaryotes > Bacteria > Alphaproteobacteria > Phreatobacter)
Genes are placed on KEGG's reference pathway by orthology. The organism may not use every step.
Class: Metabolism > Biosynthesis of other secondary metabolites

Streptomycin is an aminocyclitol-aminoglycoside antibiotic produced by Streptomyces griseus. Streptomycin consists of aminocyclitol (streptidine), 6-deoxyhexose (streptose), and N-methyl-L-glucosamine moieties, which are formed by independent biosynthetic pathways. All of the moieties are derived from D-glucose. The streptidine moiety is synthesized via myo-inositol, which is then oxidized at C-1 and transaminated to give scyllo-inosamine. After phosphorylation, the compound is transamidinated by arginine. The same procedure is repeated at the C-3 position. The streptose moiety is made from D-glucose via a dTDP-glucose pathway. The exact biosynthetic route for the N-methyl-L-glucosamine moiety is unknown, though the biosynthetic gene cluster have been proposed.

## dTDP-L-Rha biosynthesis, Glc-1P => dTDP-L-Rha (module M00793, complete in this genome)
(1) D-Glucose 1-phosphate => dTDP-glucose. dTTP + D-Glucose 1-phosphate <=> Diphosphate + dTDP-glucose (R02328, EC 2.7.7.24). Catalysed by glucose-1-phosphate thymidylyltransferase: rfbA (C6569_10910).
(2) dTDP-glucose => dTDP-4-oxo-6-deoxy-D-glucose. dTDP-glucose <=> dTDP-4-oxo-6-deoxy-D-glucose + H2O (R06513, EC 4.2.1.46). Catalysed by dTDP-glucose 4,6-dehydratase: rfbB (C6569_10900).
(3) dTDP-4-oxo-6-deoxy-D-glucose <=> dTDP-4-dehydro-beta-L-rhamnose (R06514, EC 5.1.3.13). Catalysed by dTDP-4-dehydrorhamnose 3,5-epimerase: rfbC (C6569_10915).
(4) dTDP-4-dehydro-beta-L-rhamnose => dTDP-L-rhamnose. dTDP-L-rhamnose + NADP+ <=> dTDP-4-dehydro-beta-L-rhamnose + NADPH + H+ (R02777, EC 1.1.1.133). Catalysed by dTDP-4-dehydrorhamnose reductase: rfbD (C6569_10905).

## Further reactions
- D-Glucose 1-phosphate <=> D-Glucose 6-phosphate (R08639, EC 5.4.2.2). Catalysed by phosphoglucomutase: C6569_13280; phosphomannomutase / phosphoglucomutase: C6569_14430.
- D-Glucose 6-phosphate <=> 1D-myo-Inositol 3-phosphate (R07324, EC 5.5.1.4). Catalysed by myo-inositol-1-phosphate synthase: C6569_01035.
- 1D-myo-Inositol 3-phosphate => myo-Inositol. 1D-myo-Inositol 3-phosphate + H2O <=> myo-Inositol + Orthophosphate (R01187, EC 3.1.3.25). Catalysed by myo-inositol-1(or 4)-monophosphatase: C6569_03700, C6569_18555.

## Modules complete in this genome
- dTDP-L-Rha biosynthesis, Glc-1P => dTDP-L-Rha (M00793)
